LPS lipid A biosynthesis in Legionella shakespearei DSM 23087

Class: Bacterial outer membrane biogenesis. Proteins placed by automatic annotation (unreviewed entries).

Member: UDP-N-acetylglucosamine diphosphorylase (EC 2.7.7.23); glucosamine-1-phosphate N-acetyltransferase (EC 2.3.1.157). Genes: glmU (Lsha_2358, A0A0W0YKU8)
  N-acetyl-alpha-D-glucosamine 1-phosphate + UTP + H(+) = UDP-N-acetyl-alpha-D-glucosamine + diphosphate [RHEA:13509]
  alpha-D-glucosamine 1-phosphate + acetyl-CoA = N-acetyl-alpha-D-glucosamine 1-phosphate + CoA + H(+) [RHEA:13725]
Member: UDP-3-O-(3-hydroxymyristoyl)glucosamine N-acyltransferase (EC 2.3.1.191). Genes: lpxD (Lsha_1190, A0A0W0Z034), lpxD_2 (Lsha_0619, A0A0W0Z4V7)
  a UDP-3-O-[(3R)-3-hydroxyacyl]-alpha-D-glucosamine + a (3R)-hydroxyacyl-[ACP] = a UDP-2-N,3-O-bis[(3R)-3-hydroxyacyl]-alpha-D-glucosamine + holo-[ACP] + H(+) [RHEA:53836]
Member: lipid-A-disaccharide synthase (EC 2.4.1.182). Genes: lpxB_2 (Lsha_0691, A0A0W0Z2Y8), lpxB_1 (Lsha_0620, A0A0W0Z509)
  a lipid X + a UDP-2-N,3-O-bis[(3R)-3-hydroxyacyl]-alpha-D-glucosamine = a lipid A disaccharide + UDP + H(+) [RHEA:67828]
